7-cyano-7-deazaguanine biosynthesis in Extensimonas vulgaris

Class: Purine metabolism. Proteins placed by automatic annotation (unreviewed entries).

Member: 7-cyano-7-deazaguanine synthase (EC 6.3.4.20). Genes: queC (DFR45_10851, A0A369AHB1)
  7-carboxy-7-carbaguanine + NH4(+) + 2 ATP = 7-cyano-7-carbaguanine + 2 AMP + 2 diphosphate + 2 H(+) [RHEA:27982]
